Organism: Pseudoduganella armeniaca. Proteins placed by automatic annotation (unreviewed entries).

Sub-pathway: glycolate from 2-phosphoglycolate
Step 1 of 1: phosphoglycolate phosphatase (EC 3.1.3.18). Genes: C9I28_24950 (A0A2R4CFT2)
  2-phosphoglycolate + H2O = glycolate + phosphate [RHEA:14369]

Pathway: glycolate biosynthesis (organic acid metabolism) in Pseudoduganella armeniaca.
